FMN biosynthesis in Merismopedia glauca CCAP 1448/3

Class: Cofactor biosynthesis. Proteins placed by automatic annotation (unreviewed entries).

Sub-pathway: FMN from riboflavin (ATP route)
Step 1 of 1: riboflavin kinase (EC 2.7.1.26); FAD synthase (EC 2.7.7.2). Genes: C7B64_14995 (A0A2T1C1K9)
  riboflavin + ATP = FMN + ADP + H(+) [RHEA:14357]
  FMN + ATP + H(+) = FAD + diphosphate [RHEA:17237]
